EMBL GEMs Aeromonas salmonicida subsp salmonicida A449: Nucleotide Salvage Pathway
Organism: Aeromonas salmonicida subsp salmonicida A449
129 reactions and 71 genes.
The model file names no subsystems; reactions are grouped by the subsystem or pathway that their identifiers have in BiGG, VMH, KEGG or MetaCyc, so a group may be only a fragment of its pathway.

- 2',3'-Cyclic UMP + H2O → 3'-UMP + H+ in the periplasm. 2',3'-cyclic-nucleotide phosphodiesterase (UMP) (periplasm) (EC 3.1.4.16), encoded by WP_085941518.1.
- 3'-UMP + H2O → Phosphate + Uridine in the periplasm. 3'-nucleotidase (UMP) (periplasm) (EC 3.1.3.6), encoded by WP_085941518.1.
- 2',3'-Cyclic CMP + H2O → 3'-cmp + H+ in the periplasm. 2',3'-cyclic-nucleotide phosphodiesterase (CMP) (periplasm) (EC 3.1.4.16), encoded by WP_085941518.1.
- 3'-cmp + H2O → Cytidine + Phosphate in the periplasm. 3'-nucleotidase (CMP) (periplasm) (EC 3.1.3.6), encoded by WP_085941518.1.
- 2',3'-Cyclic AMP + H2O → 3'-AMP + H+ in the periplasm. 2',3'-cyclic-nucleotide phosphodiesterase (AMP) (periplasm) (EC 3.1.4.16), encoded by WP_085941518.1.
- 3'-AMP + H2O → Adenosine + Phosphate in the periplasm. 3'-nucleotidase (AMP) (periplasm) (EC 3.1.3.6), encoded by WP_085941518.1.
- 2',3'-Cyclic GMP + H2O → 3'-GMP + H+ in the periplasm. 2',3'-cyclic-nucleotide phosphodiesterase (GMP) (periplasm) (EC 3.1.4.16), encoded by WP_085941518.1.
- 3'-GMP + H2O → Guanosine + Phosphate in the periplasm. 3'-nucleotidase (GMP) (periplasm) (EC 3.1.3.6), encoded by WP_085941518.1.
- AMP + ATP ⇌ 2 ADP in the cytosol. Adenylate kinase (EC 2.7.4.3), encoded by WP_005315223.1.
- AMP + GTP ⇌ ADP + GDP in the cytosol. Adentylate kinase (GTP) (EC 2.7.4.4), encoded by WP_005315223.1.
- ATP → CAMP + Diphosphate in the cytosol. Adenylate cyclase (EC 4.6.1.1), encoded by WP_005311071.1 or WP_005315340.1 or WP_005316190.1.
- CAMP + H2O → AMP + H+ in the cytosol. 3',5'-cyclic-nucleotide phosphodiesterase (EC 3.1.4.53), encoded by WP_005316318.1 or WP_005320608.1 or cpdA [WP_011898312_1].
- 2 ATP + H+ → P1,P4-Bis(5'-adenosyl) tetraphosphate + Diphosphate in the cytosol. Ap4A synthetase (EC 2.7.7), encoded by WP_005317721.1.
- P1,P4-Bis(5'-adenosyl) tetraphosphate + H2O → 2 ADP + 2 H+ in the cytosol. Ap4A hydrolase (EC 3.6.1.41), encoded by ONZ54_RS17880 [WP_005311698_1].
- ATP + H+ + H2O → ITP + Ammonium in the cytosol. ATP amine hydrolysis (spontaneous) (EC 3.5.4.18), spontaneous (no gene).
- AMP + ITP ⇌ ADP + IDP in the cytosol. Adentylate kinase (ITP), encoded by WP_005315223.1.
- H2O + ITP → H+ + IDP + Phosphate in the cytosol. Nucleoside-triphosphatase (ITP) (EC 3.6.1.5), encoded by WP_080561572.1.
- H2O + ITP → H+ + IMP + Diphosphate in the cytosol. Nucleoside triphosphate pyrophosphorylase (itp) (EC 3.6.1.8), encoded by WP_005318944.1.
- H2O + IMP → Inosine + Phosphate in the cytosol. 5'-nucleotidase (IMP) (EC 3.1.3.5), encoded by WP_005318886.1.
- H2O + Inosine → Hypoxanthine + D-Ribose in the cytosol. Inosine hydrolase (EC 3.2.2.8), encoded by WP_005312684.1.
- Hypoxanthine + 5-Phospho-alpha-D-ribose 1-diphosphate → IMP + Diphosphate in the cytosol. Hypoxanthine phosphoribosyltransferase (Hypoxanthine) (EC 2.4.2.8), encoded by hpt [WP_005313207_1] or gpt [WP_005317860_1].
- Inosine + Phosphate ⇌ Hypoxanthine + Alpha-D-Ribose 1-phosphate in the cytosol. Purine-nucleoside phosphorylase (Inosine) (EC 2.4.2.15), encoded by deoD [WP_005320418_1].
- Deoxyinosine + Phosphate ⇌ 2-Deoxy-D-ribose 1-phosphate + Hypoxanthine in the cytosol. Purine-nucleoside phosphorylase (Deoxyinosine) (EC 2.4.2.4), encoded by deoD [WP_005320418_1].
- Deoxyuridine + Phosphate ⇌ 2-Deoxy-D-ribose 1-phosphate + Uracil in the cytosol. Deoxyuridine phosphorylase (EC 2.4.2.4), encoded by WP_005320414.1 or deoD [WP_005320418_1].
- Deoxyadenosine + Phosphate ⇌ 2-Deoxy-D-ribose 1-phosphate + Adenine in the cytosol. Purine-nucleoside phosphorylase (Deoxyadenosine) (EC 2.4.2.1), encoded by deoD [WP_005320418_1].
- Deoxyguanosine + Phosphate ⇌ 2-Deoxy-D-ribose 1-phosphate + Guanine in the cytosol. Purine-nucleoside phosphorylase (Deoxyguanosine) (EC 2.4.2.4), encoded by deoD [WP_005320418_1].
- Phosphate + Thymidine ⇌ 2-Deoxy-D-ribose 1-phosphate + Thymine in the cytosol. Thymidine phosphorylase (EC 2.4.2.4), encoded by WP_005320414.1.
- Guanine + H+ + H2O → Ammonium + Xanthine in the cytosol. Guanine deaminase (EC 3.5.4.3), encoded by WP_005310007.1.
- Phosphate + Xanthosine ⇌ Alpha-D-Ribose 1-phosphate + Xanthine in the cytosol. Purine-nucleoside phosphorylase (Xanthosine) (EC 2.4.2.1), encoded by deoD [WP_005320418_1].
- Adenosine + Phosphate ⇌ Adenine + Alpha-D-Ribose 1-phosphate in the cytosol. Purine-nucleoside phosphorylase (Adenosine) (EC 2.4.2.1), encoded by deoD [WP_005320418_1].
- Adenine + 5-Phospho-alpha-D-ribose 1-diphosphate → AMP + Diphosphate in the cytosol. Adenine phosphoribosyltransferase (EC 2.4.2.8), encoded by WP_017412851.1.
- Guanosine + Phosphate ⇌ Guanine + Alpha-D-Ribose 1-phosphate in the cytosol. Purine-nucleoside phosphorylase (Guanosine) (EC 2.4.2.15), encoded by deoD [WP_005320418_1].
- Guanine + 5-Phospho-alpha-D-ribose 1-diphosphate → GMP + Diphosphate in the cytosol. Guanine phosphoribosyltransferase (EC 2.4.2.8), encoded by hpt [WP_005313207_1] or gpt [WP_005317860_1].
- ATP + GMP ⇌ ADP + GDP in the cytosol. Guanylate kinase (GMP:ATP) (EC 2.7.4.8), encoded by WP_005319469.1.
- GMP + H2O → Guanosine + Phosphate in the cytosol. 5'-nucleotidase (GMP) (EC 3.1.3.5), encoded by WP_005318886.1 or WP_085941518.1.
- ATP + Guanosine → ADP + GMP + H+ in the cytosol. Guanosine kinase (EC 2.7.1.73), encoded by WP_005315243.1.
- Phosphate + Uridine ⇌ Alpha-D-Ribose 1-phosphate + Uracil in the cytosol. Pyrimidine-nucleoside phosphorylase (uracil) (EC 2.4.2.3), encoded by udp [WP_005312923_1].
- 5-Phospho-alpha-D-ribose 1-diphosphate + Uracil → Diphosphate + UMP in the cytosol. Uracil phosphoribosyltransferase (EC 2.4.2.9), encoded by upp [WP_005320172_1].
- H2O + UMP → Phosphate + Uridine in the cytosol. 5'-nucleotidase (UMP) (EC 3.1.3.5), encoded by WP_005311107.1 or WP_005318886.1 or WP_085941518.1.
- GTP + Uridine → GDP + H+ + UMP in the cytosol. Uridine kinase (GTP:Uridine) (EC 2.7.1.48), encoded by WP_011898710.1.
- ATP + UMP ⇌ ADP + UDP in the cytosol. UMP kinase (EC 2.7.4.4), encoded by pyrH [WP_005312076_1] or WP_005315040.1.
- 5-Phospho-alpha-D-ribose 1-diphosphate + Xanthine → Diphosphate + Xanthosine 5'-phosphate in the cytosol. Xanthine phosphoribosyltransferase (EC 2.4.2.8), encoded by gpt [WP_005317860_1].
- H2O + Xanthosine 5'-phosphate → Phosphate + Xanthosine in the cytosol. 5'-nucleotidase (XMP) (EC 3.1.3.5), encoded by WP_005318886.1 or WP_085941518.1.
- H2O + Xanthosine → D-Ribose + Xanthine in the cytosol. Xanthosine hydrolase (EC 3.2.2.1), encoded by WP_005312684.1.
- ATP + Inosine → ADP + H+ + IMP in the cytosol. Insosine kinase (EC 2.7.1.73), encoded by WP_005315243.1.
- Cytosine + H+ + H2O → Ammonium + Uracil in the cytosol. Cytosine deaminase (EC 3.5.4.1), encoded by WP_085941585.1.
- ATP + CMP ⇌ ADP + CDP in the cytosol. Cytidylate kinase (CMP) (EC 2.7.4.25), encoded by WP_005315040.1.
- ATP + CDP ⇌ ADP + CTP in the cytosol. Nucleoside-diphosphate kinase (ATP:CDP) (EC 2.7.4.6), encoded by ndk [WP_005310418_1] or WP_005315223.1.
- CTP + H2O → CDP + H+ + Phosphate in the cytosol. Nucleoside-triphosphatase (CTP) (EC 3.6.1.5), encoded by WP_080561572.1.
- CDP + Reduced thioredoxin → DCDP + H2O + Oxidized thioredoxin in the cytosol. Ribonucleoside-diphosphate reductase (CDP) (EC 1.17.4.1), encoded by WP_005311038.1 or WP_005311568.1 or trxA [WP_005320671_1] or (WP_005315508.1 and WP_085941455.1) or (WP_005311038.1 and WP_005315508.1 and WP_085941455.1) or (WP_005315508.1 and trxA [WP_005320671_1] and WP_085941455.1).
- ATP + DCMP ⇌ ADP + DCDP in the cytosol. Cytidylate kinase (dCMP) (EC 2.7.4.25), encoded by WP_005315040.1.
- ATP + DCDP ⇌ ADP + DCTP in the cytosol. Nucleoside-diphosphate kinase (ATP:dCDP) (EC 2.7.4.6), encoded by ndk [WP_005310418_1] or WP_005315223.1.
- DCTP + H+ + H2O → DUTP + Ammonium in the cytosol. DCTP deaminase (EC 3.5.4.13), encoded by dcd [WP_005311470_1].
- DUTP + H2O → DUMP + H+ + Diphosphate in the cytosol. DUTP diphosphatase (EC 3.6.1.23), encoded by dut [WP_005321291_1].
- DUMP + H2O → Deoxyuridine + Phosphate in the cytosol. 5'-nucleotidase (dUMP) (EC 3.1.3.89), encoded by WP_005311107.1 or yfbR [WP_005315363_1] or WP_005318886.1 or WP_085941518.1.
- ATP + Deoxyuridine → ADP + DUMP + H+ in the cytosol. Deoxyuridine kinase (ATP:Deoxyuridine) (EC 2.7.1.21), encoded by WP_005315094.1.
- DUMP + 5,10-Methylenetetrahydrofolate → 7,8-Dihydrofolate + DTMP in the cytosol. Thymidylate synthase (EC 2.1.1.45), encoded by WP_005313492.1 or WP_005317696.1.
- ATP + DTMP ⇌ ADP + DTDP in the cytosol. DTMP kinase (EC 2.7.4.9), no gene assigned.
- ATP + DTDP ⇌ ADP + DTTP in the cytosol. Nucleoside-diphosphate kinase (ATP:dTDP) (EC 2.7.4.6), encoded by ndk [WP_005310418_1] or WP_005315223.1.
- DTTP + H2O → DTMP + H+ + Diphosphate in the cytosol. Nucleoside triphosphate pyrophosphorylase (dttp) (EC 3.6.1.19), encoded by WP_005318869.1.
- DTMP + H2O → Phosphate + Thymidine in the cytosol. 5'-nucleotidase (dTMP) (EC 3.1.3.89), encoded by WP_005311107.1 or yfbR [WP_005315363_1] or WP_005318886.1 or WP_085941518.1.
- ATP + Thymidine → ADP + DTMP + H+ in the cytosol. Thymidine kinase (ATP:thymidine) (EC 2.7.1.21), encoded by WP_005315094.1.
- ATP + DUMP ⇌ ADP + DUDP in the cytosol. Uridylate kinase (dUMP) (EC 2.7.4.9), encoded by pyrH [WP_005312076_1].
- ATP + DUDP ⇌ ADP + DUTP in the cytosol. Nucleoside-diphosphate kinase (ATP:dUDP) (EC 2.7.4.6), encoded by ndk [WP_005310418_1] or WP_005315223.1.
- DCTP + H2O → DCMP + H+ + Diphosphate in the cytosol. Nucleoside triphosphate pyrophosphorylase (dctp) (EC 3.6.1.65), encoded by WP_005318869.1 or WP_011898778.1.
- DCMP + H2O → Deoxycytidine + Phosphate in the cytosol. 5'-nucleotidase (dCMP) (EC 3.1.3.89), encoded by yfbR [WP_005315363_1] or WP_005318886.1 or WP_085941518.1.
- Deoxycytidine + H+ + H2O → Deoxyuridine + Ammonium in the cytosol. Deoxycytidine deaminase (EC 3.5.4.5), encoded by WP_005310793.1.
- CTP + H2O → CMP + H+ + Diphosphate in the cytosol. Nucleoside triphosphate pyrophosphorylase (ctp) (EC 3.6.1.8), encoded by WP_005318869.1 or WP_011898778.1.
- CTP + Reduced thioredoxin → DCTP + H2O + Oxidized thioredoxin in the cytosol. Ribonucleoside triphosphate reductase  CTP (EC 1.17.4.2), encoded by WP_005313862.1 or WP_005316904.1.
- CTP + Flavodoxin (reduced) - obsolete → DCTP + H2O + Flavodoxin (oxidized) - obsolete in the cytosol. Ribonucleoside-triphosphate reductase (CTP) (flavodoxin), encoded by (WP_005309697.1 and WP_005316904.1) or (WP_005316904.1 and fldB [WP_005317454_1]) or (WP_005309697.1 and WP_005313383.1 and WP_005316900.1 and WP_005316904.1) or (WP_005313383.1 and WP_005316900.1 and WP_005316904.1 and fldB [WP_005317454_1]).
- CTP + 2 Flavodoxin reduced + 2 H+ → DCTP + 2 Flavodoxin semi oxidized + H2O in the cytosol. Ribonucleoside-triphosphate reductase (CTP) (flavodoxin), encoded by (WP_005309697.1 and WP_005316904.1) or (WP_005316904.1 and fldB [WP_005317454_1]) or (WP_005309697.1 and WP_005313383.1 and WP_005316900.1 and WP_005316904.1) or (WP_005313383.1 and WP_005316900.1 and WP_005316904.1 and fldB [WP_005317454_1]).
- 2 GTP → 2 Diphosphate + Cyclic diguanosine monophosphate in the cytosol. Diguanylate cyclase, encoded by WP_005309770.1 or WP_005312015.1 or WP_005313329.1 or WP_005314739.1 or WP_005315461.1 or WP_005317308.1 or WP_005317635.1 or ompR [WP_005319762_1] or WP_011898552.1 or WP_011899031.1 or WP_085941547.1 or WP_085941556.1.
- GTP + H+ + H2O → Ammonium + XTP in the cytosol. GTP amine hydrolysis (spontaneous), spontaneous (no gene).
- H2O + XTP → H+ + Diphosphate + Xanthosine 5'-phosphate in the cytosol. Nucleoside triphosphate pyrophosphorylase (xtp) (EC 3.6.1.66), encoded by WP_005318944.1.
- H2O + 5-Phosphoguanylyl(3->5)guanosine → 2 GMP + H+ in the cytosol. Linear diguanylate phosphodiesterase, no gene assigned.
- H+ + Malonate semialdehyde + NADPH → 3-Hydroxypropanoate + NADP+ in the cytosol. Malonic semialdehyde reductase (EC 1.1.1.298), encoded by WP_034282173.1.
- ATP + GDP ⇌ ADP + GTP in the cytosol. Nucleoside-diphosphate kinase (ATP:GDP) (EC 2.7.4.6), encoded by ndk [WP_005310418_1] or WP_005315223.1.
- ATP + UDP ⇌ ADP + UTP in the cytosol. Nucleoside-diphosphate kinase (ATP:UDP) (EC 2.7.4.6), encoded by ndk [WP_005310418_1] or WP_005315223.1.
- H2O + UTP → H+ + Diphosphate + UMP in the cytosol. Nucleoside triphosphate pyrophosphorylase (utp) (EC 3.6.1.8), encoded by WP_005318869.1.
- Reduced thioredoxin + UTP → DUTP + H2O + Oxidized thioredoxin in the cytosol. Ribonucleoside triphosphate reductase  UTP (EC 1.17.4.2), encoded by WP_005313862.1 or WP_005316904.1.
- UTP + Flavodoxin (reduced) - obsolete → DUTP + H2O + Flavodoxin (oxidized) - obsolete in the cytosol. Ribonucleoside-triphosphate reductase (UTP) (flavodoxin), encoded by (WP_005309697.1 and WP_005316904.1) or (WP_005316904.1 and fldB [WP_005317454_1]) or (WP_005309697.1 and WP_005313383.1 and WP_005316900.1 and WP_005316904.1) or (WP_005313383.1 and WP_005316900.1 and WP_005316904.1 and fldB [WP_005317454_1]).
- 2 Flavodoxin reduced + 2 H+ + UTP → DUTP + 2 Flavodoxin semi oxidized + H2O in the cytosol. Ribonucleoside-triphosphate reductase (UTP) (flavodoxin), encoded by (WP_005309697.1 and WP_005316904.1) or (WP_005316904.1 and fldB [WP_005317454_1]) or (WP_005309697.1 and WP_005313383.1 and WP_005316900.1 and WP_005316904.1) or (WP_005313383.1 and WP_005316900.1 and WP_005316904.1 and fldB [WP_005317454_1]).
- ATP + H+ + Nicotinate D-ribonucleotide ⇌ Deamino-NAD+ + Diphosphate in the cytosol. Nicotinate-nucleotide adenylyltransferase (EC 2.7.7.18), encoded by WP_005317337.1.
- H2O + Xanthosine 5'-phosphate → Phosphate + Xanthosine in the periplasm. 5'-nucleotidase (XMP) (EC 3.1.3.5), encoded by WP_085941526.1.
- H2O + IMP → Inosine + Phosphate in the periplasm. 5'-nucleotidase (IMP) (EC 3.1.3.5), encoded by WP_085941526.1.
- DIMP + H2O → Deoxyinosine + Phosphate in the periplasm. 5'-nucleotidase (dIMP) (periplasm), encoded by WP_085941526.1.
- DUMP + H2O → Deoxyuridine + Phosphate in the periplasm. 5'-nucleotidase (dUMP) (EC 3.1.3.89), encoded by WP_085941526.1.
- H2O + UMP → Phosphate + Uridine in the periplasm. 5'-nucleotidase (UMP) (EC 3.1.3.5), encoded by WP_085941526.1.
- DCMP + H2O → Deoxycytidine + Phosphate in the periplasm. 5'-nucleotidase (dCMP) (EC 3.1.3.89), encoded by WP_085941526.1.
- CMP + H2O → Cytidine + Phosphate in the cytosol. 5'-nucleotidase (CMP) (EC 3.1.3.91), encoded by WP_005318886.1 or WP_085941518.1.
- Cytidine + H+ + H2O → Ammonium + Uridine in the cytosol. Cytidine deaminase (EC 3.5.4.5), encoded by WP_005310793.1.
- Cytidine + GTP → CMP + GDP + H+ in the cytosol. Cytidine kinase (GTP) (EC 2.7.1.48), encoded by WP_011898710.1.
- CMP + H2O → Cytidine + Phosphate in the periplasm. 5'-nucleotidase (CMP) (EC 3.1.3.91), encoded by WP_085941526.1.
- DTMP + H2O → Phosphate + Thymidine in the periplasm. 5'-nucleotidase (dTMP) (EC 3.1.3.89), encoded by WP_085941526.1.
- DAMP + H2O → Deoxyadenosine + Phosphate in the periplasm. 5'-nucleotidase (dAMP) (EC 3.1.3.89), encoded by WP_085941526.1.
- AMP + H2O → Adenosine + Phosphate in the cytosol. 5'-nucleotidase (AMP) (EC 3.1.3.5), encoded by WP_005318886.1 or WP_085941518.1.
- Adenosine + H+ + H2O → Inosine + Ammonium in the cytosol. Adenosine deaminase (EC 3.5.4.4), encoded by WP_005310615.1 or WP_005319879.1.
- Adenosine + ATP → ADP + AMP + H+ in the cytosol. Adenosine kinase (EC 2.7.1.74), encoded by WP_005315223.1.
- AMP + H2O → Adenosine + Phosphate in the periplasm. 5'-nucleotidase (AMP) (EC 3.1.3.5), encoded by WP_085941526.1.
- DGMP + H2O → Deoxyguanosine + Phosphate in the periplasm. 5'-nucleotidase (dGMP) (EC 3.1.3.89), encoded by WP_085941526.1.
- GMP + H2O → Guanosine + Phosphate in the periplasm. 5'-nucleotidase (GMP) (EC 3.1.3.5), encoded by WP_085941526.1.
- GTP + H2O → GDP + H+ + Phosphate in the cytosol. Nucleoside-triphosphatase (GTP) (EC 3.6.5.6), encoded by WP_080561572.1.
- GTP + H2O → GDP + H+ + Phosphate in the periplasm. Nucleoside-triphosphatase (GTP) (periplasm) (EC 3.6.5.6), no gene assigned.
- GTP + H2O → GMP + H+ + Diphosphate in the cytosol. Nucleoside triphosphate pyrophosphorylase (gtp) (EC 3.6.1.8), encoded by WP_005318869.1 or WP_011898291.1.
- ATP + H2O → AMP + H+ + Diphosphate in the cytosol. Nucleoside triphosphate pyrophosphorylase (atp) (EC 3.6.1.8), encoded by WP_005318869.1.
- GTP + H2O → Guanosine + Inorganic triphosphate in the cytosol. Nucleoside triphosphate tripolyhydrolase, encoded by WP_005311632.1.
- H+ + Phosphoenolpyruvate + UDP → Pyruvate + UTP in the cytosol. Pyruvate kinase(2) (EC 2.7.1.40), no gene assigned.
- ADP + Reduced thioredoxin → DADP + H2O + Oxidized thioredoxin in the cytosol. Ribonucleoside-diphosphate reductase (ADP) (EC 1.17.4.1), encoded by WP_005311038.1 or WP_005311568.1 or trxA [WP_005320671_1] or (WP_005315508.1 and WP_085941455.1) or (WP_005311038.1 and WP_005315508.1 and WP_085941455.1) or (WP_005315508.1 and trxA [WP_005320671_1] and WP_085941455.1).
- ATP + DAMP ⇌ ADP + DADP in the cytosol. Deoxyadenylate kinase (EC 2.7.4.3), encoded by WP_005313956.1 or WP_005315223.1.
- ATP + DADP ⇌ ADP + DATP in the cytosol. Nucleoside-diphosphate kinase (ATP:dADP) (EC 2.7.4.6), encoded by ndk [WP_005310418_1] or WP_005315223.1.
- DATP + H+ + H2O → DITP + Ammonium in the cytosol. DATP amine hydrolysis (spontaneous), spontaneous (no gene).
- DITP + H2O → DIMP + H+ + Diphosphate in the cytosol. Nucleoside triphosphate pyrophosphorylase (ditp) (EC 3.6.1.66), encoded by WP_005318944.1.
- DIMP + H2O → Deoxyinosine + Phosphate in the cytosol. 5'-nucleotidase (dIMP), encoded by yfbR [WP_005315363_1] or WP_005318886.1.
- DATP + H2O → DAMP + H+ + Diphosphate in the cytosol. Nucleoside triphosphate pyrophosphorylase (datp) (EC 3.6.1.19), encoded by WP_005318869.1 or WP_011898790.1.
- DAMP + H2O → Deoxyadenosine + Phosphate in the cytosol. 5'-nucleotidase (dAMP) (EC 3.1.3.89), encoded by yfbR [WP_005315363_1] or WP_005318886.1 or WP_085941518.1.
- Deoxyadenosine + H+ + H2O → Deoxyinosine + Ammonium in the cytosol. Deoxyadenosine deaminase (EC 3.5.4.4), encoded by WP_005310615.1 or WP_005319879.1.
- GDP + Reduced thioredoxin → DGDP + H2O + Oxidized thioredoxin in the cytosol. Ribonucleoside-diphosphate reductase (GDP) (EC 1.17.4.1), encoded by WP_005311038.1 or WP_005311568.1 or trxA [WP_005320671_1] or (WP_005315508.1 and WP_085941455.1) or (WP_005311038.1 and WP_005315508.1 and WP_085941455.1) or (WP_005315508.1 and trxA [WP_005320671_1] and WP_085941455.1).
- ATP + DGMP ⇌ ADP + DGDP in the cytosol. Deoxyguanylate kinase (dGMP:ATP) (EC 2.7.4.8), encoded by WP_005319469.1.
- ATP + DGDP ⇌ ADP + DGTP in the cytosol. Nucleoside-diphosphate kinase (ATP:dGDP) (EC 2.7.4.6), encoded by ndk [WP_005310418_1] or WP_005315223.1.
- DGTP + H2O → DGMP + H+ + Diphosphate in the cytosol. Nucleoside triphosphate pyrophosphorylase (dgtp) (EC 3.6.1.19), encoded by WP_005318869.1 or WP_011898291.1.
- DGMP + H2O → Deoxyguanosine + Phosphate in the cytosol. 5'-nucleotidase (dGMP) (EC 3.1.3.89), encoded by yfbR [WP_005315363_1] or WP_005318886.1 or WP_085941518.1.
- DGTP + H2O → Deoxyguanosine + Inorganic triphosphate in the cytosol. Nucleoside triphosphate tripolyhydrolase (EC 3.1.5.1), encoded by WP_005311632.1.
- Reduced thioredoxin + UDP → DUDP + H2O + Oxidized thioredoxin in the cytosol. Ribonucleoside-diphosphate reductase (UDP) (EC 1.17.4.1), encoded by WP_005311038.1 or WP_005311568.1 or trxA [WP_005320671_1] or (WP_005315508.1 and WP_085941455.1) or (WP_005311038.1 and WP_005315508.1 and WP_085941455.1) or (WP_005315508.1 and trxA [WP_005320671_1] and WP_085941455.1).
- ATP + Reduced thioredoxin → DATP + H2O + Oxidized thioredoxin in the cytosol. Ribonucleoside triphosphate reductase  ATP (EC 1.17.4.2), encoded by WP_005313862.1 or WP_005316904.1.
- ATP + Flavodoxin (reduced) - obsolete → DATP + H2O + Flavodoxin (oxidized) - obsolete in the cytosol. Ribonucleoside-triphosphate reductase (ATP) (flavodoxin), encoded by (WP_005309697.1 and WP_005316904.1) or (WP_005316904.1 and fldB [WP_005317454_1]) or (WP_005309697.1 and WP_005313383.1 and WP_005316900.1 and WP_005316904.1) or (WP_005313383.1 and WP_005316900.1 and WP_005316904.1 and fldB [WP_005317454_1]).
- ATP + 2 Flavodoxin reduced + 2 H+ → DATP + 2 Flavodoxin semi oxidized + H2O in the cytosol. Ribonucleoside-triphosphate reductase (ATP) (flavodoxin), encoded by (WP_005309697.1 and WP_005316904.1) or (WP_005316904.1 and fldB [WP_005317454_1]) or (WP_005309697.1 and WP_005313383.1 and WP_005316900.1 and WP_005316904.1) or (WP_005313383.1 and WP_005316900.1 and WP_005316904.1 and fldB [WP_005317454_1]).
- GTP + Reduced thioredoxin → DGTP + H2O + Oxidized thioredoxin in the cytosol. Ribonucleoside triphosphate reductase  GTP (EC 1.17.4.2), encoded by WP_005313862.1 or WP_005316904.1.
- GTP + Flavodoxin (reduced) - obsolete → DGTP + H2O + Flavodoxin (oxidized) - obsolete in the cytosol. Ribonucleoside-triphosphate reductase (GTP) (flavodoxin), encoded by (WP_005309697.1 and WP_005316904.1) or (WP_005316904.1 and fldB [WP_005317454_1]) or (WP_005309697.1 and WP_005313383.1 and WP_005316900.1 and WP_005316904.1) or (WP_005313383.1 and WP_005316900.1 and WP_005316904.1 and fldB [WP_005317454_1]).
- 2 Flavodoxin reduced + GTP + 2 H+ → DGTP + 2 Flavodoxin semi oxidized + H2O in the cytosol. Ribonucleoside-triphosphate reductase (GTP) (flavodoxin), encoded by (WP_005309697.1 and WP_005316904.1) or (WP_005316904.1 and fldB [WP_005317454_1]) or (WP_005309697.1 and WP_005313383.1 and WP_005316900.1 and WP_005316904.1) or (WP_005313383.1 and WP_005316900.1 and WP_005316904.1 and fldB [WP_005317454_1]).

Genes: WP_085941518.1, WP_005310615.1, WP_005319879.1, WP_005315223.1, WP_005311071.1, WP_005315340.1, WP_005316190.1, WP_017412851.1, ONZ54_RS17880, WP_005317721.1, WP_085941585.1, WP_005310793.1, WP_011898710.1, WP_005315040.1, WP_005313956.1, dcd, WP_005319469.1, WP_005309770.1, WP_005312015.1, WP_005313329.1, WP_005314739.1, WP_005315461.1, WP_005317308.1, WP_005317635.1, ompR, WP_011898552.1, WP_011899031.1, WP_085941547.1, WP_085941556.1, WP_005315094.1, WP_005320414.1, deoD, dut, WP_005315243.1, WP_005310007.1, hpt, gpt, WP_005312684.1, WP_034282173.1, ndk, WP_005317337.1, WP_005311107.1, yfbR, WP_005318886.1, WP_085941526.1, WP_080561572.1, WP_005318869.1, WP_011898291.1, WP_005318944.1, WP_011898778.1, WP_011898790.1, WP_005311632.1, WP_005316318.1, WP_005320608.1, cpdA, udp, WP_005311038.1, WP_005311568.1, trxA, WP_005315508.1, WP_085941455.1, WP_005313862.1, WP_005316904.1, WP_005309697.1, fldB, WP_005313383.1, WP_005316900.1, WP_005313492.1, WP_005317696.1, pyrH, upp